# Cellular respiration > oxidative phosphorylation > cytochrome c reductase complex > component QCR7

Organism: Panicum hallii
Source: MapMan bin assignment (PLAZA 5.0)

Genes assigned to this bin (2):
- Pahal.9G043100
- Pahal.2G069300

Identifier: 2.4.3.6
Parent bin: Cellular respiration > oxidative phosphorylation > cytochrome c reductase complex
